Organism: Setaria italica
Source: MapMan bin assignment (PLAZA 5.0)

Alanine (3):
Seita.2G390600, Seita.9G251100, Seita.9G251000

Acids (16):
Seita.1G103500 Seita.1G169700 Seita.1G227600 Seita.1G257700 Seita.3G006600 Seita.3G138300 Seita.5G246700 Seita.6G250100 Seita.7G196500 Seita.7G317500 Seita.8G026900 Seita.8G075800 Seita.9G333300 Seita.9G481900 Seita.9G575100 Seita.9G575700

MapMan bin: Amino acid metabolism > biosynthesis > pyruvate family
Identifier: 4.1.3
Parent bin: Amino acid metabolism > biosynthesis
Child terms with annotated genes: Amino acid metabolism > biosynthesis > pyruvate family > alanine (3); Amino acid metabolism > biosynthesis > pyruvate family > pyruvate-derived amino acids (16)
